A KEGG organism pathway
Organism: Lysobacter capsici (Prokaryotes > Bacteria > other Gammaproteobacteria > Lysobacter)
The steps and any description are KEGG's general ones. This genome's genes are matched to them by orthology.

[Reaction sequence 1 (genes listed for only part of it)]
(1) GTP => Formamidopyrimidine nucleoside triphosphate. GTP + H2O <=> Formamidopyrimidine nucleoside triphosphate (R00428, EC 3.5.4.16). Catalysed by GTP cyclohydrolase IA: folE (LC55x_5237); GTP cyclohydrolase IB: LC55x_3323.
(2) Formamidopyrimidine nucleoside triphosphate => 2,5-Diaminopyrimidine nucleoside triphosphate. Formamidopyrimidine nucleoside triphosphate + H2O <=> 2,5-Diaminopyrimidine nucleoside triphosphate + Formate (R05046, EC 3.5.4.16). Catalysed by GTP cyclohydrolase IA: folE; GTP cyclohydrolase IB: LC55x_3323.
(3) 2,5-Diaminopyrimidine nucleoside triphosphate <=> 2,5-Diamino-6-(5'-triphosphoryl-3',4'-trihydroxy-2'-oxopentyl)-amino-4-oxopyrimidine (R05048, EC 3.5.4.16). Catalysed by GTP cyclohydrolase IA: folE; GTP cyclohydrolase IB: LC55x_3323.
(4) 2,5-Diamino-6-(5'-triphosphoryl-3',4'-trihydroxy-2'-oxopentyl)-amino-4-oxopyrimidine => 7,8-Dihydroneopterin 3'-triphosphate. 7,8-Dihydroneopterin 3'-triphosphate + H2O <=> 2,5-Diamino-6-(5'-triphosphoryl-3',4'-trihydroxy-2'-oxopentyl)-amino-4-oxopyrimidine (R04639, EC 3.5.4.16). Catalysed by GTP cyclohydrolase IA: folE; GTP cyclohydrolase IB: LC55x_3323.
(5) 7,8-Dihydroneopterin 3'-triphosphate => Dihydroneopterin phosphate. Reaction R04638. No gene is listed for this step.
(6) Dihydroneopterin phosphate => 7,8-Dihydroneopterin. Reaction R04621. No gene is listed for this step.
* Alternative to steps 5-6: 7,8-Dihydroneopterin 3'-triphosphate => 7,8-Dihydroneopterin. 7,8-Dihydroneopterin 3'-triphosphate + 3 H2O <=> 7,8-Dihydroneopterin + 3 Orthophosphate (R04620, EC 3.1.3.1). Catalysed by alkaline phosphatase: akp3 (LC55x_3739), alpP (LC55x_4547).
(7) 7,8-Dihydroneopterin => 6-(Hydroxymethyl)-7,8-dihydropterin. 7,8-Dihydroneopterin <=> Glycolaldehyde + 6-(Hydroxymethyl)-7,8-dihydropterin (R03504, EC 4.1.2.25). Catalysed by 7,8-dihydroneopterin aldolase/epimerase/oxygenase: folB (LC55x_0504).
(8) 6-(Hydroxymethyl)-7,8-dihydropterin => 6-Hydroxymethyl-7,8-dihydropterin diphosphate. ATP + 6-(Hydroxymethyl)-7,8-dihydropterin <=> AMP + 6-Hydroxymethyl-7,8-dihydropterin diphosphate (R03503, EC 2.7.6.3). Catalysed by 2-amino-4-hydroxy-6-hydroxymethyldihydropteridine diphosphokinase: folK (LC55x_2042), LC55x_2228.
(9) From the product of step 7: 6-(Hydroxymethyl)-7,8-dihydropterin => Dihydropteroate. 6-(Hydroxymethyl)-7,8-dihydropterin + 4-Aminobenzoate <=> Dihydropteroate + H2O (R03066, EC 2.5.1.15). Catalysed by dihydropteroate synthase: folP (LC55x_3673).
(10) From the product of step 8: 6-Hydroxymethyl-7,8-dihydropterin diphosphate => Dihydropteroate. 6-Hydroxymethyl-7,8-dihydropterin diphosphate + 4-Aminobenzoate <=> Diphosphate + Dihydropteroate (R03067, EC 2.5.1.15). Catalysed by dihydropteroate synthase: folP.
(11) Dihydropteroate => Dihydrofolate. ATP + Dihydropteroate + L-Glutamate <=> ADP + Orthophosphate + Dihydrofolate (R02237, EC 6.3.2.12, 6.3.2.17). Catalysed by dihydrofolate synthase / folylpolyglutamate synthase: folC (LC55x_3849).
(12) Dihydrofolate <=> Tetrahydrofolate. Tetrahydrofolate + NAD+ <=> Dihydrofolate + NADH + H+ (R00936, EC 1.5.1.3). Catalysed by dihydrofolate reductase: dhfrIII (LC55x_4100). Alternatively: Tetrahydrofolate + NADP+ <=> Dihydrofolate + NADPH + H+ (R00939, EC 1.5.1.3). Catalysed by dihydrofolate reductase: dhfrIII.

[Reaction sequence 2]
(1) GTP => Formamidopyrimidine nucleoside triphosphate. Reaction R00428 (folE, LC55x_3323), as in step 1 of reaction sequence 1.
(2) Formamidopyrimidine nucleoside triphosphate => 2,5-Diaminopyrimidine nucleoside triphosphate. Reaction R05046 (folE, LC55x_3323), as in step 2 of reaction sequence 1.
(3) 2,5-Diaminopyrimidine nucleoside triphosphate => 2,5-Diamino-6-(5'-triphosphoryl-3',4'-trihydroxy-2'-oxopentyl)-amino-4-oxopyrimidine. Reaction R05048 (folE, LC55x_3323), as in step 3 of reaction sequence 1.
(4) 2,5-Diamino-6-(5'-triphosphoryl-3',4'-trihydroxy-2'-oxopentyl)-amino-4-oxopyrimidine => 7,8-Dihydroneopterin 3'-triphosphate. Reaction R04639 (folE, LC55x_3323), as in step 4 of reaction sequence 1.
(5) 7,8-Dihydroneopterin 3'-triphosphate => 6-Carboxy-5,6,7,8-tetrahydropterin. 7,8-Dihydroneopterin 3'-triphosphate + H2O <=> 6-Carboxy-5,6,7,8-tetrahydropterin + Acetaldehyde + Triphosphate (R09959, EC 4.1.2.50). Catalysed by 6-pyruvoyltetrahydropterin/6-carboxytetrahydropterin synthase: queD (LC55x_0827).
(6) 6-Carboxy-5,6,7,8-tetrahydropterin => 7-Carboxy-7-carbaguanine. 6-Carboxy-5,6,7,8-tetrahydropterin <=> 7-Carboxy-7-carbaguanine + Ammonia (R10002, EC 4.3.99.3). Catalysed by 7-carboxy-7-deazaguanine synthase: LC55x_4185.
(7) 7-Carboxy-7-carbaguanine => 7-Cyano-7-carbaguanine. 2 ATP + Ammonia + 7-Carboxy-7-carbaguanine <=> 2 AMP + 2 Diphosphate + 7-Cyano-7-carbaguanine (R09978, EC 6.3.4.20). Catalysed by 7-cyano-7-deazaguanine synthase: queC (LC55x_4184).
(8) 7-Cyano-7-carbaguanine => 7-Aminomethyl-7-carbaguanine. 7-Aminomethyl-7-carbaguanine + 2 NADP+ <=> 7-Cyano-7-carbaguanine + 2 NADPH + 2 H+ (R07605, EC 1.7.1.13). Catalysed by 7-cyano-7-deazaguanine reductase: queF (LC55x_5683).

[Reaction sequence 3]
(1) GTP => (8S)-3',8-Cyclo-7,8-dihydroguanosine 5'-triphosphate. GTP + S-Adenosyl-L-methionine + Reduced acceptor <=> (8S)-3',8-Cyclo-7,8-dihydroguanosine 5'-triphosphate + 5'-Deoxyadenosine + L-Methionine + Acceptor (R09394, EC 4.1.99.22). Catalysed by GTP 3',8-cyclase: moaA (LC55x_3487).
(2) (8S)-3',8-Cyclo-7,8-dihydroguanosine 5'-triphosphate => Precursor Z. (8S)-3',8-Cyclo-7,8-dihydroguanosine 5'-triphosphate + H2O <=> Precursor Z + Diphosphate (R11372, EC 4.6.1.17). Catalysed by cyclic pyranopterin monophosphate synthase: moaC (LC55x_3485).
(3) Precursor Z => Molybdopterin. Precursor Z + 2 Thiocarboxy-[sulfur-carrier protein] <=> Molybdopterin + 2 Sulfur-carrier protein (R09395, EC 2.8.1.12). Catalysed by molybdopterin synthase catalytic subunit: LC55x_3483.
(4) Molybdopterin => Adenylated molybdopterin. ATP + Molybdopterin <=> Diphosphate + Adenylated molybdopterin (R09726, EC 2.7.7.75). Catalysed by molybdopterin adenylyltransferase: moaB (LC55x_3986).
(5) Adenylated molybdopterin => Molybdoenzyme molybdenum cofactor. Adenylated molybdopterin + Molybdate <=> Molybdoenzyme molybdenum cofactor + AMP + H2O (R09735, EC 2.10.1.1). Catalysed by molybdopterin molybdotransferase: LC55x_2341.

[Further reactions]
* GTP => 2,5-Diamino-6-(5-phospho-D-ribosylamino)pyrimidin-4(3H)-one. GTP + 4 H2O <=> Formate + 2,5-Diamino-6-(5-phospho-D-ribosylamino)pyrimidin-4(3H)-one + 2 Orthophosphate (R00425, EC 3.5.4.25). Catalysed by 3,4-dihydroxy 2-butanone 4-phosphate synthase / GTP cyclohydrolase II: ribB (LC55x_4294).
* 7,8-Dihydroneopterin 3'-triphosphate => 6-Pyruvoyltetrahydropterin. 7,8-Dihydroneopterin 3'-triphosphate <=> 6-Pyruvoyltetrahydropterin + Triphosphate (R04286, EC 4.2.3.12). Catalysed by 6-pyruvoyltetrahydropterin/6-carboxytetrahydropterin synthase: queD.
* 7,8-Dihydroneopterin => 7,8-Dihydroxanthopterin. 7,8-Dihydroneopterin + Oxygen <=> 7,8-Dihydroxanthopterin + Formate + Glycolaldehyde (R11037, EC 1.13.11.81). Catalysed by 7,8-dihydroneopterin aldolase/epimerase/oxygenase: folB.
* 7,8-Dihydroneopterin <=> 7,8-Dihydromonapterin (R11073, EC 5.1.99.8). Catalysed by 7,8-dihydroneopterin aldolase/epimerase/oxygenase: folB.
* Dihydrofolate <=> Folate. Dihydrofolate + NAD+ <=> Folate + NADH + H+ (R02235, EC 1.5.1.3). Catalysed by dihydrofolate reductase: dhfrIII.
* Folate => Tetrahydrofolate. Tetrahydrofolate + 2 NAD+ <=> Folate + 2 NADH + 2 H+ (R00937, EC 1.5.1.3). Catalysed by dihydrofolate reductase: dhfrIII.
* Tetrahydrofolate <=> THF-L-glutamate. ATP + Tetrahydrofolate + L-Glutamate <=> ADP + Orthophosphate + THF-L-glutamate (R00942, EC 6.3.2.17). Catalysed by dihydrofolate synthase / folylpolyglutamate synthase: folC.
* Folate => Tetrahydrofolate. Tetrahydrofolate + 2 NADP+ <=> Folate + 2 NADPH + 2 H+ (R00940, EC 1.5.1.3). Catalysed by dihydrofolate reductase: dhfrIII.
* Dihydrofolate <=> Folate. Dihydrofolate + NADP+ <=> Folate + NADPH + H+ (R02236, EC 1.5.1.3). Catalysed by dihydrofolate reductase: dhfrIII.
* Tetrahydrobiopterin => 4a-Hydroxytetrahydrobiopterin. L-Phenylalanine + Tetrahydrobiopterin + Oxygen <=> L-Tyrosine + 4a-Hydroxytetrahydrobiopterin (R07211, EC 1.14.16.1). Catalysed by phenylalanine-4-hydroxylase: phhA (LC55x_0072).
* 4a-Hydroxytetrahydrobiopterin => Dihydrobiopterin. 4a-Hydroxytetrahydrobiopterin <=> Dihydrobiopterin + H2O (R04734, EC 4.2.1.96). Catalysed by 4a-hydroxytetrahydrobiopterin dehydratase: LC55x_2292.
* 7,8-Dihydrobiopterin => Tetrahydrobiopterin. Tetrahydrobiopterin + NADP+ <=> 7,8-Dihydrobiopterin + NADPH + H+ (R11765, EC 1.5.1.3, 1.5.1.33). Catalysed by dihydrofolate reductase: dhfrIII; pteridine reductase: LC55x_2229.
* Molybdoenzyme molybdenum cofactor => Guanylyl molybdenum cofactor. Molybdoenzyme molybdenum cofactor + GTP <=> Guanylyl molybdenum cofactor + Diphosphate (R11581, EC 2.7.7.77). Catalysed by molybdenum cofactor guanylyltransferase: LC55x_2340.
* Molybdoenzyme molybdenum cofactor => Cytidylyl molybdenum cofactor. Molybdoenzyme molybdenum cofactor + CTP <=> Cytidylyl molybdenum cofactor + Diphosphate (R11582, EC 2.7.7.76). Catalysed by molybdenum cofactor cytidylyltransferase: LC55x_4720.
* Molybdoenzyme molybdenum cofactor => Thio-molybdenum cofactor. Molybdoenzyme molybdenum cofactor + L-Cysteine + Reduced acceptor + H+ <=> Thio-molybdenum cofactor + L-Alanine + H2O + Acceptor (R11583, EC 2.8.1.9). Catalysed by molybdenum cofactor sulfurtransferase: LC55x_5316, LC55x_5356.
* Chorismate => 4-Amino-4-deoxychorismate. Chorismate + L-Glutamine <=> 4-Amino-4-deoxychorismate + L-Glutamate (R01716, EC 2.6.1.85). Catalysed by para-aminobenzoate synthetase: pabB (LC55x_5639).
* 4-Amino-4-deoxychorismate => 4-Aminobenzoate. 4-Amino-4-deoxychorismate <=> 4-Aminobenzoate + Pyruvate (R05553, EC 4.1.3.38). Catalysed by 4-amino-4-deoxychorismate lyase: pabC (LC55x_3445).
* Biopterin => Tetrahydrobiopterin. Tetrahydrobiopterin + 2 NADP+ <=> Biopterin + 2 NADPH + 2 H+ (R01812, EC 1.5.1.33). Catalysed by pteridine reductase: LC55x_2229.
* Biopterin => 7,8-Dihydrobiopterin. 7,8-Dihydrobiopterin + NADP+ <=> Biopterin + NADPH + H+ (R12644, EC 1.5.1.33). Catalysed by pteridine reductase: LC55x_2229.
* THF-polyglutamate <=> THF-polyglutamate. ATP + THF-polyglutamate(n) + L-Glutamate <=> ADP + Orthophosphate + THF-polyglutamate(n+1) (R04241, EC 6.3.2.17). Catalysed by dihydrofolate synthase / folylpolyglutamate synthase: folC.

[Compounds on the reference map, across all species]
GTP; Tetrahydrofolate; 5-Phospho-alpha-D-ribose 1-diphosphate; 4-Hydroxybenzoate; Chorismate; Glycolaldehyde; Dihydrobiopterin; Tetrahydrobiopterin; Dihydrofolate; Folate; 4-Aminobenzoate; Sepiapterin; Dihydropteroate; 5,6,7,8-Tetrahydromethanopterin; 6-(Hydroxymethyl)-7,8-dihydropterin; 2,5-Diamino-6-(5-phospho-D-ribosylamino)pyrimidin-4(3H)-one; Pyrimidodiazepine; 7,8-Dihydrobiopterin; THF-polyglutamate; 6-Pyruvoyltetrahydropterin; 6-Lactoyl-5,6,7,8-tetrahydropterin; 6-Hydroxymethyl-7,8-dihydropterin diphosphate; 7,8-Dihydroneopterin; 7,8-Dihydroneopterin 3'-triphosphate; Formamidopyrimidine nucleoside triphosphate; 2,5-Diaminopyrimidine nucleoside triphosphate; Molybdopterin; Dihydroneopterin phosphate; Neopterin; 7,8-Dihydromethanopterin; 2,5-Diamino-6-(5'-triphosphoryl-3',4'-trihydroxy-2'-oxopentyl)-amino-4-oxopyrimidine; Biopterin; THF-L-glutamate; 4-Amino-4-deoxychorismate; 4a-Hydroxytetrahydrobiopterin; 7-Cyano-7-carbaguanine; 7-Aminomethyl-7-carbaguanine; Molybdoenzyme molybdenum cofactor; Precursor Z; Tetrahydrosarcinapterin; Adenylated molybdopterin; Guanylyl molybdenum cofactor; 6-Carboxy-5,6,7,8-tetrahydropterin; 7-Carboxy-7-carbaguanine; L-threo-Tetrahydrobiopterin; 4-(beta-D-Ribofuranosyl)aniline 5'-phosphate; N-[(7,8-Dihydropterin-6-yl)methyl]-4-(beta-D-ribofuranosyl)aniline 5'-phosphate; 7,8-Dihydroneopterin 2'-phosphate; 7,8-Dihydroneopterin 2',3'-cyclic phosphate; 5,6,7,8-Tetrahydromonapterin; 7,8-Dihydromonapterin; 7,8-Dihydroxanthopterin; 7,8-Dihydromonapterin 3'-triphosphate; 4-(beta-D-Ribofuranosyl)phenol 5'-phosphate; (8S)-3',8-Cyclo-7,8-dihydroguanosine 5'-triphosphate; Cytidylyl molybdenum cofactor; Thio-molybdenum cofactor; 6-(1'-Hydroxy-2'-oxopropyl)-tetrahydropterin

The pathway described above: Folate biosynthesis - Lysobacter capsici
KEGG pathway lcp00790
Class: Metabolism > Metabolism of cofactors and vitamins

[Modules complete in this genome]
* Tetrahydrofolate biosynthesis, GTP => THF (M00126)
* Molybdenum cofactor biosynthesis, GTP => molybdenum cofactor (M00880)
* PreQ1 biosynthesis, GTP => 7-Aminomethyl-7-deazaguanine (M00988)

[Related pathways]
* Purine metabolism; Benzoate degradation; Phenylalanine, tyrosine and tryptophan biosynthesis; One carbon pool by folate; Methane metabolism
